Beta-ketoadipate pathway in Halosaccharopolyspora lacisalsi

Class: Aromatic compound metabolism. Proteins placed by automatic annotation (unreviewed entries).

Sub-pathway: 5-oxo-4,5-dihydro-2-furylacetate from catechol
Step 3 of 3: muconolactone Delta-isomerase (EC 5.3.3.4). Genes: FHX42_002214 (A0A839DZF2)
  (S)-muconolactone = (4,5-dihydro-5-oxofuran-2-yl)-acetate [RHEA:12348]
